# Ube2d3
Organism: Rattus norvegicus (translated from human by orthology)
Evidence: text mining, prediction, high-throughput screens or automatic expansion of pathway diagrams; not curated as such by hand
Identifier: A0A8I5ZTF1

Text-mined or predicted regulation:
A6HI87 induces transcription of Ube2d3 [ExTRI; PMID 21044962]
Grhl3 induces transcription of Ube2d3 [ExTRI; PMID 21044962]
Transcription factors without a cited paper, each regulates transcription of Ube2d3: A0A0A0MY02, A6JL60, Arid2, Atf2, Creb1, Etv1, Foxp1, Foxp2, Hmbox1, Hsf1, Irf1, Klf1, Klf5, Nfatc1, Nrf1, Setdb1, Smad5, Sox6, Sox9, Sp4, Tbp, Tfdp1, Zeb2, Zfp318, Zhx2 [ReMap, DoRothEA confidence D]; A0A8I5ZMQ8, Egr1, Fos, Gata2, Gata3, Hnf4a, Mitf, Spi1, Tfap2c [PAZAR, DoRothEA confidence D]; A6HJD2, Taf1, Tcf12 [ENCODE-proximal]; A6IQQ6, Foxk2, Irf2, Mxi1, Nfe2l2, Rela [ARACNe-GTEx, ReMap, DoRothEA confidence C]; A6JMJ5 [ARACNe-GTEx, ENCODE-proximal, HOCOMOCO, JASPAR, ReMap, DoRothEA confidence B]; A6KCI3 [ARACNe-GTEx, JASPAR, ReMap, DoRothEA confidence B]; Bhlhe40, Zfx [JASPAR, ReMap, DoRothEA confidence C]; E2f6 [ENCODE-proximal, ReMap, DoRothEA confidence D]; Ets1 [ENCODE-proximal, PAZAR, ReMap, DoRothEA confidence B]